DTDP-L-rhamnose biosynthesis in Arcanobacterium phocae

Class: Carbohydrate biosynthesis. Proteins placed by automatic annotation (unreviewed entries).

Other members. Genes: SAMN04489737_0363 (A0A1H2LC47)
